RNA polymerase - Parasedimentitalea psychrophila
KEGG pathway ppso03020
Organism: Parasedimentitalea psychrophila (Prokaryotes > Bacteria > Alphaproteobacteria > Parasedimentitalea)
Derived from the reference map by orthology, which does not show that the pathway is active here.
Class: Genetic Information Processing > Transcription

## Genes
* rpoB (QPJ95_10165): DNA-directed RNA polymerase subunit beta [K03043; EC 2.7.7.6]
* rpoC (QPJ95_10170): DNA-directed RNA polymerase subunit beta' [K03046; EC 2.7.7.6]
* QPJ95_10400: DNA-directed RNA polymerase subunit alpha [K03040; EC 2.7.7.6]
* rpoZ (QPJ95_06065): DNA-directed RNA polymerase subunit omega [K03060; EC 2.7.7.6]
